Pathway: Ubiquinone and other terpenoid-quinone biosynthesis - Fragilariopsis cylindrus
KEGG pathway fcy00130
Organism: Fragilariopsis cylindrus (Eukaryotes > Protists > Stramenopiles > Diatoms)
The steps and any description are KEGG's general ones. This genome's genes are matched to them by orthology.
Class: Metabolism > Metabolism of cofactors and vitamins

Ubiquinone (UQ), also called coenzyme Q, and plastoquinone (PQ) are electron carriers in oxidative phosphorylation and photosynthesis, respectively. The quinoid nucleus of ubiquinone is derived from the shikimate pathway; 4-hydroxybenzoate is directly formed from chorismate in bacteria, while it can be formed from either chorismate or tyrosine in yeast. The following biosynthesis of terpenoid moiety involves reactions of prenylation, decarboxylation, and three hydroxylations alternating with three methylations. The order of these reactions are somewhat different between bacteria and yeast. Phylloquinone (vitamin K1), menaquinone (vitamin K2), and tocopherol (vitamin E) are fat-soluble vitamins. Phylloquinone is a compound present in all photosynthetic plants serving as a cofactor for photosystem I-mediated electron transport. Menaquinone is an obligatory component of the electron-transfer pathway in bacteria.

[Tocopherol/tocotorienol biosynthesis, homogentisate + phytyl/geranylgeranyl-PP => tocopherol/tocotorienol (module M00112, complete in this genome)]
Step 1: Phytyl diphosphate + Homogentisate => 2-Methyl-6-phytylquinol. Phytyl diphosphate + Homogentisate <=> 2-Methyl-6-phytylquinol + Diphosphate + CO2 (R07500, EC 2.5.1.115). Catalysed by homogentisate phytyltransferase / homogentisate geranylgeranyltransferase: VTE2 (FRACYDRAFT_291522).
Step 2: 2-Methyl-6-phytylquinol => 2,3-Dimethyl-5-phytylquinol. 2-Methyl-6-phytylquinol + S-Adenosyl-L-methionine <=> 2,3-Dimethyl-5-phytylquinol + S-Adenosyl-L-homocysteine (R07501, EC 2.1.1.295). Catalysed by MPBQ/MSBQ methyltransferase: VTE3 (FRACYDRAFT_277748).
Step 3: 2,3-Dimethyl-5-phytylquinol <=> gamma-Tocopherol (R07502, EC 5.5.1.24). Catalysed by tocopherol cyclase: VTE1 (FRACYDRAFT_242143).
Step 4: gamma-Tocopherol => alpha-Tocopherol. S-Adenosyl-L-methionine + gamma-Tocopherol <=> S-Adenosyl-L-homocysteine + alpha-Tocopherol (R07236, EC 2.1.1.95). Catalysed by tocopherol O-methyltransferase: VTE4 (FRACYDRAFT_238951).
Step 5: From the product of step 1: 2-Methyl-6-phytylquinol <=> delta-Tocopherol (R07503, EC 5.5.1.24). Catalysed by tocopherol cyclase: VTE1.
Step 6: delta-Tocopherol => beta-Tocopherol. delta-Tocopherol + S-Adenosyl-L-methionine <=> beta-Tocopherol + S-Adenosyl-L-homocysteine (R07504, EC 2.1.1.95). Catalysed by tocopherol O-methyltransferase: VTE4.
Step 7: From the substrate of step 1: Geranylgeranyl diphosphate + Homogentisate => 6-Geranylgeranyl-2-methylbenzene-1,4-diol. Geranylgeranyl diphosphate + Homogentisate <=> Diphosphate + 6-Geranylgeranyl-2-methylbenzene-1,4-diol + CO2 (R10708, EC 2.5.1.116). Catalysed by homogentisate phytyltransferase / homogentisate geranylgeranyltransferase: VTE2.
Step 8: 6-Geranylgeranyl-2-methylbenzene-1,4-diol => 6-Geranylgeranyl-2,3-dimethylbenzene-1,4-diol. S-Adenosyl-L-methionine + 6-Geranylgeranyl-2-methylbenzene-1,4-diol <=> S-Adenosyl-L-homocysteine + 6-Geranylgeranyl-2,3-dimethylbenzene-1,4-diol (R10710, EC 2.1.1.295). Catalysed by MPBQ/MSBQ methyltransferase: VTE3.
Step 9: 6-Geranylgeranyl-2,3-dimethylbenzene-1,4-diol => gamma-Tocotrienol. gamma-Tocotrienol <=> 6-Geranylgeranyl-2,3-dimethylbenzene-1,4-diol (R10624, EC 5.5.1.24). Catalysed by tocopherol cyclase: VTE1.
Step 10: gamma-Tocotrienol => alpha-Tocotrienol. S-Adenosyl-L-methionine + gamma-Tocotrienol <=> S-Adenosyl-L-homocysteine + alpha-Tocotrienol (R10491, EC 2.1.1.95). Catalysed by tocopherol O-methyltransferase: VTE4.
Step 11: From the product of step 7: 6-Geranylgeranyl-2-methylbenzene-1,4-diol => delta-Tocotrienol. delta-Tocotrienol <=> 6-Geranylgeranyl-2-methylbenzene-1,4-diol (R10623, EC 5.5.1.24). Catalysed by tocopherol cyclase: VTE1.
Step 12: delta-Tocotrienol => beta-Tocotrienol. S-Adenosyl-L-methionine + delta-Tocotrienol <=> S-Adenosyl-L-homocysteine + beta-Tocotrienol (R10492, EC 2.1.1.95). Catalysed by tocopherol O-methyltransferase: VTE4.

[Plastoquinone biosynthesis, homogentisate + solanesyl-PP => plastoquinol (module M00933, partly present)]
Step 1: Homogentisate + all-trans-Nonaprenyl diphosphate => 2-Methyl-6-solanyl-1,4-benzoquinol. Homogentisate + all-trans-Nonaprenyl diphosphate <=> 2-Methyl-6-solanyl-1,4-benzoquinol + Diphosphate + CO2 (R08782, EC 2.5.1.117). Catalysed by homogentisate solanesyltransferase: FRACYDRAFT_189402.
Step 2: 2-Methyl-6-solanyl-1,4-benzoquinol => Plastoquinol-9. S-Adenosyl-L-methionine + 2-Methyl-6-solanyl-1,4-benzoquinol <=> S-Adenosyl-L-homocysteine + Plastoquinol-9 (R10709, EC 2.1.1.295). Catalysed by MPBQ/MSBQ methyltransferase: VTE3.

[Further reactions]
  2-Succinylbenzoyl-CoA <=> 1,4-Dihydroxy-2-naphthoyl-CoA. 2-Succinylbenzoyl-CoA <=> 1,4-Dihydroxy-2-naphthoyl-CoA + H2O (R07263, EC 4.1.3.36). Catalysed by naphthoate synthase: FRACYDRAFT_224685.
  2-Methoxy-6-all-trans-polyprenyl-1,4-benzoquinol => 5-Methoxy-2-methyl-3-(all-trans-polyprenyl)benzene-1,4-diol. S-Adenosyl-L-methionine + 2-Methoxy-6-all-trans-polyprenyl-1,4-benzoquinol <=> S-Adenosyl-L-homocysteine + 5-Methoxy-2-methyl-3-(all-trans-polyprenyl)benzene-1,4-diol (R09737, EC 2.1.1.201). Catalysed by 2-methoxy-6-polyprenyl-1,4-benzoquinol methylase: FRACYDRAFT_194850.
  Vitamin K1 epoxide => Phylloquinone. Phylloquinone + Oxidized dithiothreitol + H2O <=> Vitamin K1 epoxide + Dithiothreitol (R03511, EC 1.17.4.4). Catalysed by vitamin-K-epoxide reductase (warfarin-sensitive): FRACYDRAFT_267199.
  2,3-Epoxymenaquinone => Menaquinone. 2,3-Epoxymenaquinone + Dithiothreitol <=> Menaquinone + Oxidized dithiothreitol + H2O (R09992, EC 1.17.4.4). Catalysed by vitamin-K-epoxide reductase (warfarin-sensitive): FRACYDRAFT_267199.
  L-Tyrosine => 3-(4-Hydroxyphenyl)pyruvate. L-Tyrosine + 2-Oxoglutarate <=> 3-(4-Hydroxyphenyl)pyruvate + L-Glutamate (R00734, EC 2.6.1.5). Catalysed by tyrosine aminotransferase: TAT1 (FRACYDRAFT_250461).
  3-(4-Hydroxyphenyl)pyruvate => Homogentisate. 3-(4-Hydroxyphenyl)pyruvate + Oxygen <=> Homogentisate + CO2 (R02521, EC 1.13.11.27). Catalysed by 4-hydroxyphenylpyruvate dioxygenase: HPPD (FRACYDRAFT_291520).
  4-Coumarate => p-Coumaroyl-CoA. ATP + 4-Coumarate + CoA <=> AMP + Diphosphate + p-Coumaroyl-CoA (R01616, EC 6.2.1.12). Catalysed by 4-coumarate--CoA ligase: FRACYDRAFT_226782.
  2-Polyprenyl-6-methoxy-1,4-benzoquinone + S-Adenosyl-L-methionine <=> 2-Polyprenyl-3-methyl-6-methoxy-1,4-benzoquinone + S-Adenosyl-L-homocysteine (R08774). Catalysed by 2-methoxy-6-polyprenyl-1,4-benzoquinol methylase: FRACYDRAFT_194850.

[Compounds on the reference map, across all species]
L-Tyrosine; 4-Hydroxybenzoate; p-Coumaroyl-CoA; Chorismate; Geranyl diphosphate; Geranylgeranyl diphosphate; Ubiquinol; trans-Cinnamate; Homogentisate; 4-Coumarate; Menaquinone; Isochorismate; 3-(4-Hydroxyphenyl)pyruvate; Phylloquinone; alpha-Tocopherol; gamma-Tocopherol; 2-Succinylbenzoate; 4-Hydroxybenzoyl-CoA; 2-Succinylbenzoyl-CoA; Phylloquinol; 1,4-Dihydroxy-2-naphthoate; (R)-3-(4-Hydroxyphenyl)lactate; 4-(beta-D-Glucosyloxy)benzoate; all-trans-Nonaprenyl diphosphate; Phytyl diphosphate; 2-Polyprenylphenol; (1R,6R)-6-Hydroxy-2-succinylcyclohexa-2,4-diene-1-carboxylate; Menaquinol; all-trans-Polyprenyl diphosphate; 4-Hydroxy-3-polyprenylbenzoate; Vitamin K1 epoxide; Spirodilactone; Geranylhydroquinone; 2-Phytyl-1,4-naphthoquinone; delta-Tocopherol; beta-Tocopherol; alpha-Tocotrienol; beta-Tocotrienol; gamma-Tocotrienol; delta-Tocotrienol; 1,4-Dihydroxy-2-naphthoyl-CoA; 2-Methyl-6-phytylquinol; 2,3-Dimethyl-5-phytylquinol; 2-Succinyl-5-enolpyruvyl-6-hydroxy-3-cyclohexene-1-carboxylate; Plastoquinol-9; Futalosine; Dehypoxanthine futalosine; Cyclic dehypoxanthine futalosine; 1,4-Dihydroxy-6-naphthoate; Shikonin; 2-Polyprenyl-6-hydroxyphenol; 2-Polyprenyl-6-methoxyphenol; 3,4-Dihydroxy-5-polyprenylbenzoate; 3-Methoxy-4-hydroxy-5-polyprenylbenzoate; 2-Methyl-6-solanyl-1,4-benzoquinol; Geranyl-hydroxybenzoate; 3''-Hydroxy-geranylhydroquinone; Deoxyshikonin; Dihydroechinofuran; Dihydroshikonofuran; Demethylmenaquinol; 2-Methoxy-6-all-trans-polyprenyl-1,4-benzoquinol; 5-Methoxy-2-methyl-3-(all-trans-polyprenyl)benzene-1,4-diol; 2,3-Epoxymenaquinone; 6-Geranylgeranyl-2-methylbenzene-1,4-diol; 6-Geranylgeranyl-2,3-dimethylbenzene-1,4-diol; 3-[(1-Carboxyvinyl)oxy]benzoate; 6-Amino-6-deoxyfutalosine; Demethylphylloquinol; 3-Demethylubiquinol; 2-Carboxy-1,4-naphthoquinone

[Modules complete in this genome]
  Tocopherol/tocotorienol biosynthesis, homogentisate + phytyl/geranylgeranyl-PP => tocopherol/tocotorienol (M00112)

[Related pathways]
  Oxidative phosphorylation; Phenylalanine, tyrosine and tryptophan biosynthesis; Terpenoid backbone biosynthesis
